One subsystem of EMBL GEMs Streptomyces glauciniger CGMCC 4 1858, a genome-scale metabolic model of Streptomyces glauciniger CGMCC 4 1858: 4 reactions and 6 genes.
The model file names no subsystems; reactions are grouped by the subsystem or pathway that their identifiers have in BiGG, VMH, KEGG or MetaCyc, so a group may be only a fragment of its pathway.

1. Glycine C acetyltransferase  irreversible, EC 2.3.1.37
   L-2-Amino-3-oxobutanoate + CoA => Acetyl-CoA + Glycine  (cytosol)
   Genes: WP_089222842.1

2. HSDx, EC 1.1.1.3
   L-Homoserine + NAD+ <=> L-Aspartate 4-semialdehyde + H+ + NADH  (cytosol)
   Genes: WP_089225130.1

3. L-allo-Threonine Aldolase, EC 4.1.2.5
   L-Allo-threonine => Acetaldehyde + Glycine  (cytosol)
   Genes: WP_089223362.1 or WP_089224703.1 or WP_089225241.1 or WP_089227622.1

4. Threonine aldolase, EC 4.1.2.5
   L-Threonine => Acetaldehyde + Glycine  (cytosol)
   Genes: WP_089223362.1 or WP_089225241.1 or WP_089227622.1

Subsystem: Glycine, serine, alanine, and threonine metabolism